Butanoate metabolism - Deinococcus radiopugnans
KEGG pathway dsw00650
Organism: Deinococcus radiopugnans (Prokaryotes > Bacteria > Deinococcota > Deinococcus)
The steps and any description are KEGG's general ones. This genome's genes are matched to them by orthology.
Class: Metabolism > Carbohydrate metabolism

GABA (gamma-Aminobutyrate) shunt (module M00027, partly present):
(1) L-Glutamate => 4-Aminobutanoate. Reaction R00261. No gene is listed for this step.
(2) 4-Aminobutanoate <=> Succinate semialdehyde. 4-Aminobutanoate + 2-Oxoglutarate <=> Succinate semialdehyde + L-Glutamate (R01648, EC 2.6.1.19). Catalysed by 4-aminobutyrate aminotransferase: QR90_02365.
(3) Succinate semialdehyde => Succinate. Succinate semialdehyde + NAD+ + H2O <=> Succinate + NADH + H+ (R00713, EC 1.2.1.16). Catalysed by succinate-semialdehyde dehydrogenase / glutarate-semialdehyde dehydrogenase: gabD (QR90_15955), gabD (QR90_08500). Alternatively: Succinate semialdehyde + NADP+ + H2O <=> Succinate + NADPH + H+ (R00714, EC 1.2.1.16, 1.2.1.79). Catalysed by succinate-semialdehyde dehydrogenase / glutarate-semialdehyde dehydrogenase: gabD.

Further reactions:
  Acetyl-CoA <=> Acetoacetyl-CoA. 2 Acetyl-CoA <=> CoA + Acetoacetyl-CoA (R00238, EC 2.3.1.9). Catalysed by acetyl-CoA C-acetyltransferase: QR90_00955, QR90_09290, QR90_09730.
  Acetoacetate <=> (R)-3-Hydroxybutanoate. (R)-3-Hydroxybutanoate + NAD+ <=> Acetoacetate + NADH + H+ (R01361, EC 1.1.1.30). Catalysed by 3-hydroxybutyrate dehydrogenase: QR90_07280.
  Acetoacetate <=> Acetoacetyl-CoA. Succinyl-CoA + Acetoacetate <=> Succinate + Acetoacetyl-CoA (R00410, EC 2.8.3.5). Catalysed by 3-oxoacid CoA-transferase: QR90_08090; 3-oxoacid CoA-transferase subunit A: QR90_07745; 3-oxoacid CoA-transferase subunit B: QR90_07740.
  Succinate <=> Fumarate. Quinone + Succinate <=> Hydroquinone + Fumarate (R02164, EC 1.3.5.1). Catalysed by succinate dehydrogenase flavoprotein subunit: QR90_09975; succinate dehydrogenase iron-sulfur subunit: QR90_09980; succinate dehydrogenase cytochrome b subunit: QR90_09965; succinate dehydrogenase membrane anchor subunit: QR90_09970.
  Pyruvate => (S)-2-Acetolactate. (S)-2-Acetolactate + CO2 <=> 2 Pyruvate (R00226, EC 2.2.1.6). Catalysed by acetolactate synthase I/III small subunit: QR90_09650.
  Butanoic acid <=> Butanoylphosphate. ATP + Butanoic acid <=> ADP + Butanoylphosphate (R01688, EC 2.7.2.7). Catalysed by butyrate kinase: QR90_03355.
  Crotonoyl-CoA <=> (S)-3-Hydroxybutanoyl-CoA. (S)-3-Hydroxybutanoyl-CoA <=> Crotonoyl-CoA + H2O (R03026, EC 4.2.1.150). Catalysed by short-chain-enoyl-CoA hydratase: QR90_16095.
  (S)-3-Hydroxybutanoyl-CoA <=> Acetoacetyl-CoA. (S)-3-Hydroxybutanoyl-CoA + NAD+ <=> Acetoacetyl-CoA + NADH + H+ (R01975, EC 1.1.1.35). Catalysed by 3-hydroxyacyl-CoA dehydrogenase: QR90_09740, QR90_05200.
  (S)-3-Hydroxybutanoyl-CoA <=> Acetoacetyl-CoA. (S)-3-Hydroxybutanoyl-CoA + NADP+ <=> Acetoacetyl-CoA + NADPH + H+ (R01976, EC 1.1.1.157). Catalysed by 3-hydroxybutyryl-CoA dehydrogenase: QR90_09280.
